indole-3-acetate inactivation I

Organism: Zea mays
Source: CornCyc table of 20230103 (computationally predicted pathway/genome database)

Reactions in order:
1. (indol-3-yl)acetate + H2O + an oxidized electron carrier => 2-oxo-indole-3-acetate + a reduced two electron carrier (RXN-3181)
   no enzyme is linked to this step in the database
2. 2-oxo-indole-3-acetate => 7-hydroxy-2-oxindole-3-acetic-acid (RXN-3182)
   no enzyme is linked to this step in the database
3. 7-hydroxy-2-oxindole-3-acetic-acid + a glucosylated D-glucose acceptor => 7-hydroxy-2-oxindole-3-acetate glucoside + a non glucosylated D-glucose acceptor (EC 2.4.1.-; RXN-3183)
   no enzyme is linked to this step in the database

Identifier: PWY-1961
Synonyms: indole-3-acetic acid inactivation I
Pathway class: Indole-3-acetate Inactivation
Expected taxonomic range: Magnoliopsida
Expected taxonomic range: Magnoliopsida
References: PMID 4044604, 11539052, 11538238

Summary (from the reference record of this pathway):
The plant hormone indole-3-acetic acid (IAA) can be degraded (inactivated) via either decarboxylative or non-decarboxylative oxidation. Decarboxylative oxidation involves plant peroxidase. The pathway and role of decarboxylative oxidation in IAA metabolism in higher plants are not clear. Studies in varies plants on non-decarboxylative oxidation suggest it is the major catabolic route of IAA. Different plant species however employs different initial steps in non-decarboxylative oxidation. Maize readily oxidizes free IAA whereas hybrid aspen oxidizes aspartic acid-conjugated IAA (IAA-asp). Arabidopsis, on the other hand, oxidizes both free IAA and IAA-asp. These representative pathways are curated separately in the Metacyc database. The maize degradation pathway depicted here is based on in-vivo feeding experiments and in-vitro assay with plant extracts. Enzymes of the pathway have not been purified, nor do the genes isolated.
